Peptidoglycan biosynthesis - Tistrella mobilis
KEGG pathway tmo00550
Organism: Tistrella mobilis (Prokaryotes > Bacteria > Alphaproteobacteria > Tistrella)
Projected from a reference pathway through KEGG orthologs, so not all of it need apply to this organism.
Class: Metabolism > Glycan biosynthesis and metabolism

Reactions
  UDP-N-acetyl-alpha-D-glucosamine => UDP-N-acetyl-3-(1-carboxyvinyl)-D-glucosamine. Phosphoenolpyruvate + UDP-N-acetyl-alpha-D-glucosamine <=> UDP-N-acetyl-3-(1-carboxyvinyl)-D-glucosamine + Orthophosphate (R00660, EC 2.5.1.7). Catalysed by UDP-N-acetylglucosamine 1-carboxyvinyltransferase: murA (TMO_1000).
  UDP-N-acetyl-3-(1-carboxyvinyl)-D-glucosamine => UDP-N-acetylmuramate. UDP-N-acetylmuramate + NAD+ <=> UDP-N-acetyl-3-(1-carboxyvinyl)-D-glucosamine + NADH + H+ (R03191, EC 1.3.1.98). Catalysed by UDP-N-acetylmuramate dehydrogenase: murB (TMO_c0239).
  UDP-N-acetylmuramate => UDP-N-acetylmuramoyl-L-alanine. ATP + UDP-N-acetylmuramate + L-Alanine <=> ADP + Orthophosphate + UDP-N-acetylmuramoyl-L-alanine (R03193, EC 6.3.2.8). Catalysed by UDP-N-acetylmuramate--alanine ligase: murC (TMO_c0240).
  UDP-N-acetylmuramoyl-L-alanine => UDP-N-acetylmuramoyl-L-alanyl-D-glutamate. ATP + UDP-N-acetylmuramoyl-L-alanine + D-Glutamate <=> ADP + Orthophosphate + UDP-N-acetylmuramoyl-L-alanyl-D-glutamate (R02783, EC 6.3.2.9). Catalysed by UDP-N-acetylmuramoylalanine--D-glutamate ligase: murD (TMO_c0243).
  UDP-N-acetylmuramoyl-L-alanyl-gamma-D-glutamyl-L-lysine + D-Alanyl-D-alanine => UDPMurNAc(oyl-L-Ala-D-gamma-Glu-L-Lys-D-Ala-D-Ala). ATP + UDP-N-acetylmuramoyl-L-alanyl-gamma-D-glutamyl-L-lysine + D-Alanyl-D-alanine <=> ADP + Orthophosphate + UDPMurNAc(oyl-L-Ala-D-gamma-Glu-L-Lys-D-Ala-D-Ala) (R04573, EC 6.3.2.10). Catalysed by UDP-N-acetylmuramoyl-tripeptide--D-alanyl-D-alanine ligase: murF (TMO_c0245).
  UDPMurNAc(oyl-L-Ala-D-gamma-Glu-L-Lys-D-Ala-D-Ala) + di-trans,poly-cis-Undecaprenyl phosphate => MurAc(oyl-L-Ala-D-gamma-Glu-L-Lys-D-Ala-D-Ala)-diphospho-undecaprenol. UDPMurNAc(oyl-L-Ala-D-gamma-Glu-L-Lys-D-Ala-D-Ala) + di-trans,poly-cis-Undecaprenyl phosphate <=> UMP + MurAc(oyl-L-Ala-D-gamma-Glu-L-Lys-D-Ala-D-Ala)-diphospho-undecaprenol (R05629, EC 2.7.8.13). Catalysed by phospho-N-acetylmuramoyl-pentapeptide-transferase: mraY (TMO_c0244).
  MurAc(oyl-L-Ala-D-gamma-Glu-L-Lys-D-Ala-D-Ala)-diphospho-undecaprenol => Undecaprenyl-diphospho-N-acetylmuramoyl-(N-acetylglucosamine)-L-alanyl-gamma-D-glutamyl-L-lysyl-D-alanyl-D-alanine. MurAc(oyl-L-Ala-D-gamma-Glu-L-Lys-D-Ala-D-Ala)-diphospho-undecaprenol + UDP-N-acetyl-alpha-D-glucosamine <=> Undecaprenyl-diphospho-N-acetylmuramoyl-(N-acetylglucosamine)-L-alanyl-gamma-D-glutamyl-L-lysyl-D-alanyl-D-alanine + UDP (R05662, EC 2.4.1.227). Catalysed by UDP-N-acetylglucosamine--N-acetylmuramyl-(pentapeptide) pyrophosphoryl-undecaprenol N-acetylglucosamine transferase: murG (TMO_c0241).
  UDP-N-acetylmuramoyl-L-alanyl-D-glutamate => UDP-N-acetylmuramoyl-L-alanyl-gamma-D-glutamyl-meso-2,6-diaminopimelate. ATP + UDP-N-acetylmuramoyl-L-alanyl-D-glutamate + meso-2,6-Diaminoheptanedioate <=> ADP + Orthophosphate + UDP-N-acetylmuramoyl-L-alanyl-gamma-D-glutamyl-meso-2,6-diaminopimelate (R02788, EC 6.3.2.13). Catalysed by UDP-N-acetylmuramoyl-L-alanyl-D-glutamate--2,6-diaminopimelate ligase: murE (TMO_c0246).
  UDP-N-acetylmuramoyl-L-alanyl-gamma-D-glutamyl-meso-2,6-diaminopimelate + D-Alanyl-D-alanine => UDP-N-acetylmuramoyl-L-alanyl-D-glutamyl-6-carboxy-L-lysyl-D-alanyl-D-alanine. ATP + UDP-N-acetylmuramoyl-L-alanyl-gamma-D-glutamyl-meso-2,6-diaminopimelate + D-Alanyl-D-alanine <=> ADP + Orthophosphate + UDP-N-acetylmuramoyl-L-alanyl-D-glutamyl-6-carboxy-L-lysyl-D-alanyl-D-alanine (R04617, EC 6.3.2.10). Catalysed by UDP-N-acetylmuramoyl-tripeptide--D-alanyl-D-alanine ligase: murF.
  UDP-N-acetylmuramoyl-L-alanyl-D-glutamyl-6-carboxy-L-lysyl-D-alanyl-D-alanine + di-trans,poly-cis-Undecaprenyl phosphate => Undecaprenyl-diphospho-N-acetylmuramoyl-L-alanyl-D-glutamyl-meso-2,6-diaminopimeloyl-D-alanyl-D-alanine. UDP-N-acetylmuramoyl-L-alanyl-D-glutamyl-6-carboxy-L-lysyl-D-alanyl-D-alanine + di-trans,poly-cis-Undecaprenyl phosphate <=> UMP + Undecaprenyl-diphospho-N-acetylmuramoyl-L-alanyl-D-glutamyl-meso-2,6-diaminopimeloyl-D-alanyl-D-alanine (R05630, EC 2.7.8.13). Catalysed by phospho-N-acetylmuramoyl-pentapeptide-transferase: mraY.
  Undecaprenyl-diphospho-N-acetylmuramoyl-L-alanyl-D-glutamyl-meso-2,6-diaminopimeloyl-D-alanyl-D-alanine => Undecaprenyl-diphospho-N-acetylmuramoyl-(N-acetylglucosamine)-L-alanyl-D-glutamyl-meso-2,6-diaminopimeloyl-D-alanyl-D-alanine. Undecaprenyl-diphospho-N-acetylmuramoyl-L-alanyl-D-glutamyl-meso-2,6-diaminopimeloyl-D-alanyl-D-alanine + UDP-N-acetyl-alpha-D-glucosamine <=> Undecaprenyl-diphospho-N-acetylmuramoyl-(N-acetylglucosamine)-L-alanyl-D-glutamyl-meso-2,6-diaminopimeloyl-D-alanyl-D-alanine + UDP (R05032, EC 2.4.1.227). Catalysed by UDP-N-acetylglucosamine--N-acetylmuramyl-(pentapeptide) pyrophosphoryl-undecaprenol N-acetylglucosamine transferase: murG.
  UDP-N-acetyl-3-(1-carboxyvinyl)-D-glucosamine => UDP-N-acetylmuramate. UDP-N-acetylmuramate + NADP+ <=> UDP-N-acetyl-3-(1-carboxyvinyl)-D-glucosamine + NADPH + H+ (R03192, EC 1.3.1.98). Catalysed by UDP-N-acetylmuramate dehydrogenase: murB.
  D-Alanine <=> D-Alanyl-D-alanine. ATP + 2 D-Alanine <=> ADP + Orthophosphate + D-Alanyl-D-alanine (R01150, EC 6.3.2.4). Catalysed by D-alanine-D-alanine ligase: TMO_c0238.
  trans,trans-Farnesyl diphosphate => di-trans,poly-cis-Undecaprenyl diphosphate. trans,trans-Farnesyl diphosphate + 8 Isopentenyl diphosphate <=> di-trans,poly-cis-Undecaprenyl diphosphate + 8 Diphosphate (R06447, EC 2.5.1.31). Catalysed by undecaprenyl diphosphate synthase: uppS (TMO_1778).
  di-trans,poly-cis-Undecaprenyl diphosphate => di-trans,poly-cis-Undecaprenyl phosphate. di-trans,poly-cis-Undecaprenyl diphosphate + H2O <=> di-trans,poly-cis-Undecaprenyl phosphate + Orthophosphate (R05627, EC 3.6.1.27). Catalysed by undecaprenyl-diphosphatase: uppP (TMO_2029).

Other genes on the map
  TMO_0237: Monofunctional biosynthetic peptidoglycan transglycosylase [K03814; EC 2.4.99.28]
  TMO_a0456: glycosyl transferase family protein [K03814; EC 2.4.99.28]
  pbpG (TMO_0008): penicillin binding protein [K05366; EC 2.4.99.28, 3.4.16.4]
  mrcA (TMO_c0702): penicillin binding protein 1A [K05366; EC 2.4.99.28, 3.4.16.4]
  ftsW (TMO_c0242): putative cell division protein ftsW [K03588; EC 2.4.99.28]
  mrdB (TMO_0765): Bacterial cell division membrane protein [K05837; EC 2.4.99.28]
  mrdA (TMO_0764): penicillin binding protein 2 [K05515; EC 3.4.16.4]
  penA (TMO_c0247): peptidoglycan synthetase FtsI [K03587; EC 3.4.16.4]
  dacF (TMO_0584): D-alanyl-D-alanine carboxypeptidase [K07258; EC 3.4.16.4]
  dacA (TMO_1676): serine-type D-Ala-D-Ala carboxypeptidase [K07258; EC 3.4.16.4]
